L-lysine degradation via saccharopine pathway in Sphingomonas alpina

Class: Amino-acid degradation. Proteins placed by automatic annotation (unreviewed entries).

Sub-pathway: glutaryl-CoA from L-lysine
Step 6 of 6: dihydrolipoyllysine-residue succinyltransferase (EC 2.3.1.61). Genes: odhB (H3Z74_13855, A0A7H0LDX5)
  N(6)-[(R)-dihydrolipoyl]-L-lysyl-[protein] + succinyl-CoA = N(6)-[(R)-S(8)-succinyldihydrolipoyl]-L-lysyl-[protein] + CoA [RHEA:15213]
